One subsystem of EMBL GEMs Wohlfahrtiimonas chitiniclastica BM Y, a genome-scale metabolic model of Wohlfahrtiimonas chitiniclastica BM Y: 25 reactions and 29 genes.
The model file names no subsystems; reactions are grouped by the subsystem or pathway that their identifiers have in BiGG, VMH, KEGG or MetaCyc, so a group may be only a fragment of its pathway.

1. Acetylornithine deacetylase, EC 3.5.1.16
   N2-Acetyl-L-ornithine + H2O => Acetate + Ornithine  (cytosol)

2. Ornithine carbamoyltransferase, EC 2.1.3.3
   Carbamoyl phosphate + Ornithine <=> L-Citrulline + H+ + Phosphate  (cytosol)
   Genes: WP_063455414.1

3. Argininosuccinate synthase, EC 6.3.4.5
   L-Aspartate + ATP + L-Citrulline => AMP + N(omega)-(L-Arginino)succinate + H+ + Diphosphate  (cytosol)
   Genes: B9T10_RS01720

4. Argininosuccinate lyase, EC 4.3.2.1
   N(omega)-(L-Arginino)succinate <=> L-Arginine + Fumarate  (cytosol)
   Genes: WP_063454981.1

5. Ornithine transaminase, EC 2.6.1.13
   2-Oxoglutarate + Ornithine => L-Glutamate + L-Glutamate 5-semialdehyde  (cytosol)
   Genes: WP_008316648.1 or WP_063455302.1

6. L-glutamate 5-semialdehyde dehydratase (spontaneous)
   L-Glutamate 5-semialdehyde => 1-Pyrroline-5-carboxylate + H+ + H2O  (cytosol)
   Genes: none (spontaneous)

7. Pyrroline-5-carboxylate reductase, EC 1.5.1.2
   1-Pyrroline-5-carboxylate + 2 H+ + NADPH => NADP+ + L-Proline  (cytosol)
   Genes: WP_063454848.1

8. N-acetylglutamate synthase, EC 2.3.1.1
   Acetyl-CoA + L-Glutamate => N-Acetyl-L-glutamate + CoA + H+  (cytosol)
   Genes: WP_063455304.1 or WP_063455427.1

9. Acetylglutamate kinase, EC 2.7.2.8
   N-Acetyl-L-glutamate + ATP => N-Acetyl-L-glutamyl 5-phosphate + ADP  (cytosol)
   Genes: argB

10. N-acetyl-g-glutamyl-phosphate reductase, EC 1.2.1.38
   N-Acetyl-L-glutamate 5-semialdehyde + NADP+ + Phosphate <=> N-Acetyl-L-glutamyl 5-phosphate + H+ + NADPH  (cytosol)
   Genes: WP_063455305.1

11. Acetylornithine transaminase, EC 2.6.1.11
   N2-Acetyl-L-ornithine + 2-Oxoglutarate <=> N-Acetyl-L-glutamate 5-semialdehyde + L-Glutamate  (cytosol)
   Genes: WP_063455302.1

12. Glutamate 5-kinase, EC 2.7.2.11
   ATP + L-Glutamate => ADP + L-Glutamate 5-phosphate  (cytosol)
   Genes: WP_008315722.1

13. Glutamate-5-semialdehyde dehydrogenase, EC 1.2.1.41
   L-Glutamate 5-phosphate + H+ + NADPH => L-Glutamate 5-semialdehyde + NADP+ + Phosphate  (cytosol)
   Genes: WP_063455145.1

14. Adenosylmethionine decarboxylase, EC 4.1.1.50
   S-Adenosyl-L-methionine + H+ => S-Adenosylmethioninamine + CO2  (cytosol)
   Genes: WP_063455220.1

15. Spermidine synthase, EC 2.5.1.16
   S-Adenosylmethioninamine + Putrescine => 5-Methylthioadenosine + H+ + Spermidine  (cytosol)
   Genes: B9T10_RS05040

16. Methylthioadenosine nucleosidase, EC 3.2.2.9
   5-Methylthioadenosine + H2O => 5-Methylthio-D-ribose + Adenine  (cytosol)
   Genes: B9T10_RS00070

17. Glutathionylspermidine synthetase, EC 6.3.1.8, 6.3.1.9
   ATP + Reduced glutathione + Spermidine => ADP + Glutathionylspermidine + H+ + Phosphate  (cytosol)
   Genes: WP_063454945.1

18. Glutathionylspermidine amidase, EC 3.5.1.-, 3.5.1.78
   Glutathionylspermidine + H2O => Reduced glutathione + Spermidine  (cytosol)
   Genes: WP_063454945.1

19. Aminopeptidase (pro-gly)
   H2O + L-Prolinylglycine => Glycine + L-Proline  (cytosol)
   Genes: WP_063454884.1 or WP_063454962.1 or WP_063455030.1 or WP_063455712.1

20. Carbamoyl-phosphate synthase (glutamine-hydrolysing), EC 6.3.5.5
   2 ATP + L-Glutamine + H2O + Bicarbonate => 2 ADP + Carbamoyl phosphate + L-Glutamate + 2 H+ + Phosphate  (cytosol)
   Genes: carA or carB or WP_063455389.1 or (carA and carB)

21. Putrescine Transaminase, EC 2.6.1.82
   2-Oxoglutarate + Putrescine => 4-Aminobutanal + L-Glutamate  (cytosol)
   Genes: WP_008316648.1

22. Aminobutyraldehyde dehydrogenase, EC 1.2.1.3
   4-Aminobutanal + H2O + NAD+ => 4-Aminobutanoate + 2 H+ + NADH  (cytosol)
   Genes: WP_063455358.1

23. 4-aminobutyrate transaminase, EC 2.6.1.19
   4-Aminobutanoate + 2-Oxoglutarate => L-Glutamate + Succinic semialdehyde  (cytosol)
   Genes: B9T10_RS08840 or WP_063455118.1

24. Succinate-semialdehyde dehydrogenase (NAD), EC 1.2.1.24
   H2O + NAD+ + Succinic semialdehyde => 2 H+ + NADH + Succinate  (cytosol)
   Genes: WP_063454988.1

25. Succinate-semialdehyde dehydrogenase (NADP), EC 1.2.1.79
   H2O + NADP+ + Succinic semialdehyde => 2 H+ + NADPH + Succinate  (cytosol)
   Genes: WP_008316609.1 or WP_063454988.1 or WP_063455438.1

Genes: B9T10_RS08840, WP_063455118.1, WP_063455358.1, argB, WP_063455304.1, WP_063455427.1, WP_063455302.1, WP_063455220.1, WP_063455305.1, WP_063454884.1, WP_063454962.1, WP_063455030.1, WP_063455712.1, WP_063454981.1, B9T10_RS01720, carA, carB, WP_063455389.1, WP_063455145.1, WP_008315722.1, WP_063454945.1, B9T10_RS00070, WP_063455414.1, WP_008316648.1, WP_063454848.1, B9T10_RS05040, WP_063454988.1, WP_008316609.1, WP_063455438.1

Subsystem: Arginine and proline metabolism